Organism: Cucumis sativus L.
Source: MapMan bin assignment (PLAZA 5.0)

Peptidase (1):
CsaV3_2G001610

Peptidase (2):
CsaV3_6G019170, CsaV3_3G039410

MapMan bin: Protein homeostasis > proteolysis > metallopeptidase activities > M16 families
Identifier: 19.4.5.4
Parent bin: Protein homeostasis > proteolysis > metallopeptidase activities
Child terms with annotated genes: Protein homeostasis > proteolysis > metallopeptidase activities > M16 families > peptidase (PQQL-like) (1); Protein homeostasis > proteolysis > metallopeptidase activities > M16 families > peptidase (Nardilysin-like) (2)
